Protein modification > lipidation > glycophosphatidylinositol (GPI) anchor addition > GPI pre-assembly > GPI N-acetylglucosamine transferase complex > component PIG-A
Lonicera japonica, MapMan bin assignment (PLAZA 5.0)

Identifier: 18.3.4.1.1.1
Parent bin: Protein modification > lipidation > glycophosphatidylinositol (GPI) anchor addition > GPI pre-assembly > GPI N-acetylglucosamine transferase complex

Genes assigned to this bin (3):
- Lj1A198T34
- Lj4A665T31
- Lj4A675G47
